Glycerophospholipid metabolism in Carnobacterium alterfunditum

Class: Membrane lipid metabolism. Proteins placed by automatic annotation (unreviewed entries).

Member: glycerol-3-phosphate dehydrogenase [NAD(P)(+)] (EC 1.1.1.94); glycerol-3-phosphate dehydrogenase (NAD(+)) (EC 1.1.1.8). Genes: gpsA (SAMN05878443_0753, A0A1N6FQ17)
  sn-glycerol 3-phosphate + NAD(+) = dihydroxyacetone phosphate + NADH + H(+) [RHEA:11092]
  sn-glycerol 3-phosphate + NADP(+) = dihydroxyacetone phosphate + NADPH + H(+) [RHEA:11096]
